Fatty acid biosynthesis in Xylanibacter ruminicola 23

Class: Lipid metabolism. Proteins placed by automatic annotation (unreviewed entries).

Member: beta-ketoacyl-[acyl-carrier-protein] synthase III (EC 2.3.1.180). Genes: fabH (PRU_2938, D5EYY9)
  malonyl-[ACP] + acetyl-CoA + H(+) = 3-oxobutanoyl-[ACP] + CO2 + CoA [RHEA:12080]
Member: 3-oxoacyl-[acyl-carrier-protein] reductase (EC 1.1.1.100). Genes: fabG (PRU_0297, D5EWC9)
  a (3R)-hydroxyacyl-[ACP] + NADP(+) = a 3-oxoacyl-[ACP] + NADPH + H(+) [RHEA:17397]
Member: beta-ketoacyl-[acyl-carrier-protein] synthase I (EC 2.3.1.41); beta-ketoacyl-[acyl-carrier-protein] synthase II (EC 2.3.1.179). Genes: fabF (PRU_2561, D5EX67)
  a fatty acyl-[ACP] + malonyl-[ACP] + H(+) = a 3-oxoacyl-[ACP] + holo-[ACP] + CO2 [RHEA:22836]
  (9Z)-hexadecenoyl-[ACP] + malonyl-[ACP] + H(+) = 3-oxo-(11Z)-octadecenoyl-[ACP] + holo-[ACP] + CO2 [RHEA:55040]
Other members. Genes: acpP (PRU_2562, D5EX68)
